Zymomonas mobilis subsp. mobilis ATCC 29191
===========================================

Carbohydrate-active enzymes of this genome, by CAZy family (locus or protein name [GenBank protein]).
Taxonomy ID: 627344
Lineage: cellular organisms; Bacteria; Pseudomonadati; Pseudomonadota; Alphaproteobacteria; Sphingomonadales; Zymomonadaceae; Zymomonas; Zymomonas mobilis; Zymomonas mobilis subsp. mobilis
Glycoside Hydrolases (GH) in 14 proteins; GlycosylTransferases (GT) in 21 proteins; Carbohydrate Esterases (CE) in 2 proteins; Carbohydrate-Binding Modules (CBM) in 1 proteins

GH3 (1): ZZ6_0160 [AFN56064.1]
GH8 (1): ZZ6_0235 [AFN56139.1]
GH18+CE4+GT2 (1): ZZ6_0625 [AFN56522.1]
GH23 (3): ZZ6_0564 [AFN56462.1]; ZZ6_1621 [AFN57480.1]; ZZ6_0146 [AFN56050.1]
GH32 (1): ZZ6_0359 [AFN56260.1]
GH35 (1): ZZ6_0396 [AFN56297.1]
GH68 (2): levansucrase (LSZm; ZZ6_0875) [AFN56768.1]; β-fructofuranosidase (FFZm; ZZ6_0874) [AFN56767.1]
GH102 (1): ZZ6_1479 [AFN57344.1]
GH103 (1): ZZ6_0234 [AFN56138.1]
GH108 (1): ZZ6_0368 [AFN56269.1]
GH186 (1): ZZ6_0395 [AFN56296.1]
GT2 (6): ZZ6_0356 [AFN56257.1]; ZZ6_0763 [AFN56658.1]; ZZ6_0238 [AFN56142.1]; ZZ6_0427 [AFN56327.1]; ZZ6_0394 [AFN56295.1]; ZZ6_1097 [AFN56985.1]
GT4 (5): ZZ6_0929 [AFN56822.1]; ZZ6_0100 [AFN56005.1]; ZZ6_1384 [AFN57249.1]; ZZ6_1218 [AFN57098.1]; ZZ6_0392 [AFN56293.1]
GT21 (1): ZZ6_0334 [AFN56235.1]
GT22 (1): ZZ6_0445 [AFN56345.1]
GT28 (1): ZZ6_0461 [AFN56360.1]
GT51 (3): ZZ6_1015 [AFN56903.1]; ZZ6_0346 [AFN56247.1]; ZZ6_0767 [AFN56662.1]
GT107 (1): ZZ6_0928 [AFN56821.1]
GT119 (2): ZZ6_0887 [AFN56780.1]; ZZ6_0462 [AFN56361.1]
CE9 (1): ZZ6_0344 [AFN56245.1]
CBM50+CBM50 (1): ZZ6_0323 [AFN56224.1]